L-lysine biosynthesis VI

Organism: Zea mays Ky21
Source: MaizeGDB_E2P2_Ky21 E2P2 pathway table (computationally predicted pathway/genome database)

Steps:
1. L-aspartate + ATP => L-aspartyl-4-phosphate + ADP (EC 2.7.2.4; ASPARTATEKIN-RXN)
   enzyme: aspartate kinase, encoded by Zm00031ab067050, Zm00031ab098720, Zm00031ab101580, Zm00031ab147690, Zm00031ab150220, Zm00031ab183920, Zm00031ab188270, Zm00031ab267960, Zm00031ab303740, Zm00031ab321470, Zm00031ab438080
2. L-aspartyl-4-phosphate + NADPH + H+ <=> L-aspartate 4-semialdehyde + phosphate + NADP+ (EC 1.2.1.11; ASPARTATE-SEMIALDEHYDE-DEHYDROGENASE-RXN)
   enzyme: aspartate-semialdehyde dehydrogenase, encoded by Zm00031ab223130
3. pyruvate + L-aspartate 4-semialdehyde => (2S,4S)-4-hydroxy-2,3,4,5-tetrahydrodipicolinate + H2O + H+ (EC 4.3.3.7; DIHYDRODIPICSYN-RXN)
   enzyme: 4-hydroxy-tetrahydrodipicolinate synthase, encoded by Zm00031ab076020, Zm00031ab404680
4. (2S,4S)-4-hydroxy-2,3,4,5-tetrahydrodipicolinate + NAD(P)H + H+ => (S)-2,3,4,5-tetrahydrodipicolinate + NAD(P)+ + H2O (EC 1.17.1.8; RXN-14014)
   enzyme: 4-hydroxy-tetrahydrodipicolinate reductase, encoded by Zm00031ab001260, Zm00031ab182600, Zm00031ab414660
5. (S)-2,3,4,5-tetrahydrodipicolinate + L-glutamate + H2O + H+ <=> L,L-diaminopimelate + 2-oxoglutarate (EC 2.6.1.83; RXN-7737)
   enzyme: LL-diaminopimelate aminotransferase, encoded by Zm00031ab008670, Zm00031ab014420, Zm00031ab412350
6. L,L-diaminopimelate => meso-diaminopimelate (EC 5.1.1.7; DIAMINOPIMEPIM-RXN)
   enzyme: diaminopimelate epimerase, encoded by Zm00031ab030070, Zm00031ab141640, Zm00031ab400130
7. meso-diaminopimelate + H+ => L-lysine + CO2 (EC 4.1.1.20; DIAMINOPIMDECARB-RXN)
   enzyme: diaminopimelate decarboxylase, encoded by Zm00031ab170310, Zm00031ab423740

Genes (25): Zm00031ab067050, Zm00031ab098720, Zm00031ab101580, Zm00031ab147690, Zm00031ab150220, Zm00031ab183920, Zm00031ab188270, Zm00031ab267960, Zm00031ab303740, Zm00031ab321470, Zm00031ab438080, Zm00031ab223130, Zm00031ab076020, Zm00031ab404680, Zm00031ab001260, Zm00031ab182600, Zm00031ab414660, Zm00031ab008670, Zm00031ab014420, Zm00031ab412350, Zm00031ab030070, Zm00031ab141640, Zm00031ab400130, Zm00031ab170310, Zm00031ab423740

Identifier: PWY-5097
Pathway class: L-lysine Biosynthesis
Evidence in the reference record: computational

Summary (from the reference record of this pathway):
Lysine biosynthesis in plants was thought to be identical to the prokaryotic DAP (diaminopimelate) pathway that uses N-succinylated intermediates [PMID 15652176] (See L-lysine biosynthesis I in MetaCyc). However the Arabidopsis genome does not contain a tetrahydrodipicolinate succinylase homolog catalyzing reaction EC 2.3.1.117. Further more, the Arabidopsis homologs of N-succinyldiaminopimelate-aminotransferase and N-succinyl-L-diaminopimelate desuccinylase, catalyzing the consequent steps 2.6.1.17 and 3.5.1.18, respectively, are not likely to function in lysine biosynthesis[PMID 15652176]. It suggested that plants may synthesize lysine via an enzyme that by pass the three reactions by directly converting tetrahydrodipicolinate to L,L-diaminopimelate. An recent article by Hudson and colleagues [PMID 16361515] indeed demonstrated that Arabidopsis has an functional L,L-diaminopimelate aminotransferase that fulfills the catalytic activity. In addition, this enzymatic activity was detected in several other plant species including soybean, spinach, and moss (P. patens) [PMID 16361515]. The Arabidopsis enzyme catalyzes a reversible reaction. Although the forward reaction towards lysine biosynthesis is unfavorable, the enzyme was shown to be involved in lysine biosynthesis under physiological conditions by functional complementation of the E.coli lysine biosynthesis double mutant of dapD and dapE. The first committed enzyme of lysine biosynthesis, dihydrodipicolinate synthase, is feedback regulated by lysine[PMID 8000011]. Its catalyzed reaction is the rate-limiting step for lysine biosynthesis. L,L-diaminopimelate aminotransferase may impose another regulation point of lysine biosynthesis. Using maize cultured embryo cells, it was shown that the overall rate of lysine synthesis is in the same range of the forward reaction catalyzed by L,L-diaminopimelate aminotransferase [PMID 16361515]. Lysine biosynthesis occurs within chloroplasts. No evidence exists for extra plastidic location of the pathway [PMID 15652176]. General Background Several pathways have been recognized in bacteria, most algae, fungi and higher plants for the biosynthesis of lysine. They are divided into two groups - the diaminopimelate (DAP) pathways, and the L-2-aminoadipate (AAA) pathways. In the pathways that belong to the DAP group, lysine is produced from aspartate (along with methionine, threonine and isoleucine). All of these pathways share the upper segments, which include the four steps required for conversion of L-aspartate to (S)-2,3,4,5-tetrahydrodipicolinate. They also share the last step, which is the conversion of the intermediate meso-diaminopimelate (D,L-DAP, or meso-DAP) to lysine. However, these pathways differ in the routes leading from (S)-2,3,4,5-tetrahydrodipicolinate to meso-diaminopimelate. The four variations include: (I) the succinylase variant (see L-lysine biosynthesis I), which involves succinylated intermediates. In this route (S)-2,3,4,5-tetrahydrodipicolinate is coverted to meso-diaminopimelate in four enzymatic steps. (II) the acetylase variant (see L-lysine biosynthesis II), which involves acetylated intermediates. This route also involves four enzymatic steps for the conversion of (S)-2,3,4,5-tetrahydrodipicolinate to meso-diaminopimelate. (III) the dehydrogenase variant (see L-lysine biosynthesis III), in which (S)-2,3,4,5-tetrahydrodipicolinate is converted to meso-diaminopimelate in a single enzymatic step. (IV) the diaminopimelate-aminotransferase variant (see L-lysine biosynthesis VI), in which (S)-2,3,4,5-tetrahydrodipicolinate is converted to meso-diaminopimelate in two steps. (VI) the L,L-diaminopimelate aminotransferase variant (this pathway), in which (S)-2,3,4,5-tetrahydrodipicolinate is converted to L,L-diaminopimelate in a single step. In addition to lysine, the pathways in this group also produce meso-DAP, which is an important metabolite on its own (for example, as a constituent of bacterial cell wall peptidoglycan). The two other pathways belong to the L-2-aminoadipate group. They are found in organisms that have no requirement for meso-DAP, as it is not a component of their cell walls. These pathways also share the first segments, leading to the synthesis of the intermediate α-aminoadipate. However, in yeast and fungi, as well as Euglena, the pathway continues with the key enzyme α-aminoadipate reductase, leading to the intermediate saccharopine (see L-lysine biosynthesis IV), while in prokaryotes the pathway continues in a path similar to bacterial arginine biosynthesis (see L-lysine biosynthesis V). Most of the bacteria which have been investigated in detail appear to utilize only one of these pathways [PMID 1906065]. A few exceptions include Paenibacillus macerans, in which variants (II) and (III) seem to coexist, and Corynebacterium glutamicum, in which variant (I) and (III) coexist [PMID 1906065]. Lysine is one of the 10 essential amino acids that mammals are unable to synthesize, and must therefore acquire in their diets.
